Subunit: PODXL2
Organism: Homo sapiens

Predicted complexes listed under this subunit:
- SLC39A12, PODXL2 [hu.MAP2]